A KEGG organism pathway
Organism: Butyricimonas faecihominis (Prokaryotes > Bacteria > Bacteroidota > Butyricimonas)
Derived from the reference map by orthology, which does not show that the pathway is active here.

Reaction sequence 1:
(1) Octanoyl-[acp] => [Lipoyl-carrier protein E2]-N6-octanoyl-L-lysine. Octanoyl-[acp] + Lipoyl-carrier protein E2 <=> [Lipoyl-carrier protein E2]-N6-octanoyl-L-lysine + Acyl-carrier protein (R12427, EC 2.3.1.181). Catalysed by lipoyl(octanoyl) transferase: lipB (F1611_06215).
(2) [Lipoyl-carrier protein E2]-N6-octanoyl-L-lysine => Enzyme N6-(dihydrolipoyl)lysine. [Lipoyl-carrier protein E2]-N6-octanoyl-L-lysine + [Fe-S] cluster scaffold protein carrying a [4Fe-4S]2+ cluster + 2 S-Adenosyl-L-methionine + 2 Reduced [2Fe-2S] ferredoxin + 8 H+ <=> Enzyme N6-(dihydrolipoyl)lysine + [Fe-S] cluster scaffold protein + 2 Hydrogen sulfide + 4 Fe2+ + 2 L-Methionine + 2 5'-Deoxyadenosine + 2 Oxidized [2Fe-2S] ferredoxin (R12423, EC 2.8.1.8). Catalysed by lipoyl synthase: lipA (F1611_06210).
(3) From the substrate of step 1: Octanoyl-[acp] => [Glycine cleavage system H]-N6-octanoyl-L-lysine. Octanoyl-[acp] + Glycine cleavage system H <=> [Glycine cleavage system H]-N6-octanoyl-L-lysine + Acyl-carrier protein (R12428, EC 2.3.1.181). Catalysed by lipoyl(octanoyl) transferase: lipB.
(4) [Glycine cleavage system H]-N6-octanoyl-L-lysine => Dihydrolipoylprotein. [Glycine cleavage system H]-N6-octanoyl-L-lysine + [Fe-S] cluster scaffold protein carrying a [4Fe-4S]2+ cluster + 2 S-Adenosyl-L-methionine + 2 Reduced [2Fe-2S] ferredoxin + 8 H+ <=> Dihydrolipoylprotein + [Fe-S] cluster scaffold protein + 2 Hydrogen sulfide + 4 Fe2+ + 2 L-Methionine + 2 5'-Deoxyadenosine + 2 Oxidized [2Fe-2S] ferredoxin (R12424, EC 2.8.1.8). Catalysed by lipoyl synthase: lipA.

Reaction sequence 2:
(1) Glycine + Lipoylprotein <=> [Protein]-S8-aminomethyldihydrolipoyllysine + CO2 (R03425, EC 1.4.4.2). Catalysed by glycine cleavage system P protein (glycine dehydrogenase): gcvP (F1611_13765).
(2) [Protein]-S8-aminomethyldihydrolipoyllysine + Tetrahydrofolate <=> Dihydrolipoylprotein + 5,10-Methylenetetrahydrofolate + Ammonia (R04125, EC 2.1.2.10). Catalysed by glycine cleavage system T protein (aminomethyltransferase): gcvT (F1611_11455).
(3) Dihydrolipoylprotein <=> Lipoylprotein. Dihydrolipoylprotein + NAD+ <=> Lipoylprotein + NADH + H+ (R03815, EC 1.8.1.4). Catalysed by dihydrolipoyl dehydrogenase: lpdA (F1611_11905).
(4) From the substrate of step 2: Glycine + Tetrahydrofolate => Ammonia + 5,10-Methylenetetrahydrofolate. Glycine + Tetrahydrofolate + NAD+ <=> 5,10-Methylenetetrahydrofolate + Ammonia + CO2 + NADH + H+ (R01221, EC 1.4.1.27). Catalysed by glycine cleavage system P protein (glycine dehydrogenase): gcvP; dihydrolipoyl dehydrogenase: lpdA; glycine cleavage system T protein (aminomethyltransferase): gcvT; glycine cleavage system H protein: gcvH (F1611_04010), F1611_07590.

Further reactions:
- Enzyme N6-(dihydrolipoyl)lysine <=> Enzyme N6-(lipoyl)lysine. Enzyme N6-(dihydrolipoyl)lysine + NAD+ <=> Enzyme N6-(lipoyl)lysine + NADH + H+ (R07618, EC 1.8.1.4). Catalysed by dihydrolipoyl dehydrogenase: lpdA.

Name of this pathway: Lipoic acid metabolism - Butyricimonas faecihominis
KEGG pathway bfh00785
Class: Metabolism > Metabolism of cofactors and vitamins

Modules complete in this genome:
- Glycine cleavage system (M00621)
- Pyruvate oxidation, pyruvate => acetyl-CoA (M00307)
- Lipoic acid biosynthesis, plants and bacteria, octanoyl-ACP => dihydrolipoyl-E2/H (M00881)
